Organism: Oryza sativa ssp. indica
Source: MapMan bin assignment (PLAZA 5.0)

Genes assigned to this bin (1):
- OsR498G1221346400.01

MapMan bin: Coenzyme metabolism > NAD/NADP biosynthesis > de-novo pathway > quinolinate synthase
Identifier: 7.9.1.2
Parent bin: Coenzyme metabolism > NAD/NADP biosynthesis > de-novo pathway
